Nucleotide excision repair - Bombus pascuorum (common carder bee)
KEGG pathway bpas03420
Organism: Bombus pascuorum (common carder bee) (Eukaryotes > Animals > Insects > Hymenoptera)
Derived from the reference map by orthology, which does not show that the pathway is active here.
Class: Genetic Information Processing > Replication and repair

Genes:
  Cdk7 (132908338): cyclin-dependent kinase 7 [K02202; EC 2.7.11.22, 2.7.11.23]
  DNApol-epsilon255 (132909351): DNA polymerase epsilon catalytic subunit 1 isoform X1 [K02324; EC 2.7.7.7]
  DNApol-epsilon58 (132912458): DNA polymerase epsilon subunit 2 [K02325; EC 2.7.7.7]
  Chrac-14 (132916319): DNA polymerase epsilon subunit 3 [K02326; EC 2.7.7.7]
  DNApol-delta (132908903): DNA polymerase delta catalytic subunit isoform X1 [K02327; EC 2.7.7.7]
  132904646: DNA polymerase delta subunit 2-like [K02328]
  132916447: DNA polymerase delta subunit 2-like isoform X1 [K02328]
  RpII215 (132912522): DNA-directed RNA polymerase II subunit RPB1 [K03006; EC 2.7.7.6]
  Rpb10 (132904487): DNA-directed RNA polymerases I, II, and III subunit RPABC5 [K03007]
  Rpb11 (132905596): DNA-directed RNA polymerase II subunit RPB11 [K03008]
  Rpb12 (132911115): DNA-directed RNA polymerases I, II, and III subunit RPABC4 [K03009]
  RpII140 (132911938): DNA-directed RNA polymerase II subunit RPB2 [K03010; EC 2.7.7.6]
  RpII33 (132908780): DNA-directed RNA polymerase II subunit RPB3 [K03011]
  Rpb5 (132913789): DNA-directed RNA polymerases I, II, and III subunit RPABC1 [K03013]
  RpII18 (132913572): DNA-directed RNA polymerases I, II, and III subunit RPABC2 [K03014]
  Rpb7 (132905226): DNA-directed RNA polymerase II subunit RPB7 isoform X1 [K03015]
  Rpb8 (132912529): DNA-directed RNA polymerases I, II, and III subunit RPABC3 isoform X1 [K03016]
  RpII15 (132911062): DNA-directed RNA polymerase II subunit RPB9 [K03017]
  Tfb1 (132907882): general transcription factor IIH subunit 1 [K03141]
  Ssl1 (132916881): general transcription factor IIH subunit 2 [K03142]
  Tfb4 (132914026): general transcription factor IIH subunit 3 [K03143]
  mrn (132908194): general transcription factor IIH subunit 4 isoform X1 [K03144]
  132916839: DNA polymerase delta subunit 3-like [K03504]
  PolE4 (132905458): DNA polymerase epsilon subunit 4 [K03506; EC 2.7.7.7]
  Roc1a (132907852): RING-box protein 1A isoform X1 [K03868; EC 2.3.2.32]
  PCNA (132908530): proliferating cell nuclear antigen [K04802]
  CycH (132911336): cyclin-H [K06634]
  RpA-70 (132912969): replication protein A 70 kDa DNA-binding subunit isoform X1 [K07466]
  Cul4 (132906327): cullin-4A isoform X1 [K10609]
  pic (132912873): DNA damage-binding protein 1 [K10610]
  132905757: replication protein A 32 kDa subunit-like [K10739]
  132906419: replication protein A 32 kDa subunit-like isoform X1 [K10739]
  132907440: uncharacterized protein LOC132907440 [K10740]
  DNAlig1 (132905563): DNA ligase 1 [K10747; EC 6.5.1.1, 6.5.1.6, 6.5.1.7]
  Gnf1 (132905273): replication factor C subunit 1 [K10754]
  RfC4 (132904834): replication factor C subunit 2 [K10755]
  132906737: replication factor C subunit 4 [K10755]
  RfC3 (132907392): replication factor C subunit 5 [K10756]
  RfC38 (132913356): replication factor C subunit 3 [K10756]
  Xpc (132914754): DNA repair protein complementing XP-C cells homolog [K10838]
  Rad23 (132904552): UV excision repair protein RAD23 homolog A-like [K10839]
  132905177: DNA excision repair protein ERCC-6-like isoform X1 [K10841]
  Mat1 (132916817): CDK-activating kinase assembly factor MAT1 [K10842]
  hay (132907463): general transcription and DNA repair factor IIH helicase subunit XPB isoform X1 [K10843; EC 5.6.2.4]
  Xpd (132908357): general transcription and DNA repair factor IIH helicase subunit XPD [K10844; EC 5.6.2.3]
  Tfb5 (132904934): general transcription factor IIH subunit 5 [K10845]
  mus201 (132912695): DNA excision repair protein ERCC-5 homolog isoform X1 [K10846]
  Xpac (132910608): DNA repair protein complementing XP-A cells homolog [K10847]
  mei-9 (132908624): DNA repair endonuclease XPF isoform X1 [K10848; EC 3.1.-.-]
  Ercc1 (132912308): DNA excision repair protein ERCC-1 [K10849]
  Polr2M (132910279): DNA-directed RNA polymerase II subunit GRINL1A [K21987]
